External stimuli response > toxic compounds > arsenic
Ceratophyllum demersum, MapMan bin assignment (PLAZA 5.0)

Identifier: 26.7.2
Parent bin: External stimuli response > toxic compounds
Child terms with annotated genes: External stimuli response > toxic compounds > arsenic > arsenate reductase (ACR2) (2); External stimuli response > toxic compounds > arsenic > arsenate reductase (HAC) (4); External stimuli response > toxic compounds > arsenic > glutathione-mediated detoxification (4)

External stimuli response > toxic compounds > arsenic > arsenate reductase (ACR2) (2):
- CDE02G4226
- CDE08G0062

External stimuli response > toxic compounds > arsenic > arsenate reductase (HAC) (4):
CDE09G1247, CDE05G2595, CDE05G3293, CDE05G0035

External stimuli response > toxic compounds > arsenic > glutathione-mediated detoxification (4):
- CDE08G1046
- CDE08G0572
- CDE08G0796
- CDE08G0378
